Vesicle trafficking > vesicle tethering > activation of RAB-GTPase activities > Rab GTPase-activating protein
Solanum tuberosum, MapMan bin assignment (Mercator4 v7, UniTato)

Identifier: 22.7.2.5
Parent bin: Vesicle trafficking > vesicle tethering > activation of RAB-GTPase activities

Genes assigned to this bin (1):
- Soltu.DM.01G040850
